# Protein translocation > chloroplast > outer envelope TOC translocation system > regulatory factor (Toc12)

Organism: Avicennia marina
Source: MapMan bin assignment (PLAZA 5.0)

Genes assigned to this bin (3):
- MSTRG.22803
- MSTRG.9399
- MSTRG.11188

Identifier: 23.1.2.5
Parent bin: Protein translocation > chloroplast > outer envelope TOC translocation system
